Organism: Dendrobium catenatum. Proteins placed by automatic annotation (unreviewed entries).

Other members. Genes: MMS21 (MA16_Dca019229, A0A2I0W1J9), SAE2 (MA16_Dca007103, A0A2I0W3X3)

Pathway: protein sumoylation (protein modification) in Dendrobium catenatum.
